Organism: Solanum lycopersicum
Source: MapMan bin assignment (PLAZA 5.0)

Genes assigned to this bin (1):
- Solyc02g081610.3

MapMan bin: Protein modification > lipidation > glycophosphatidylinositol (GPI) anchor addition > GPI pre-assembly > GPI N-acetylglucosamine transferase complex > component PIG-C
Identifier: 18.3.4.1.1.2
Parent bin: Protein modification > lipidation > glycophosphatidylinositol (GPI) anchor addition > GPI pre-assembly > GPI N-acetylglucosamine transferase complex
